Fatty acid beta-oxidation in Corynebacterium otitidis ATCC 51513

Class: Lipid metabolism. Proteins placed by automatic annotation (unreviewed entries).

Member: 3-hydroxyacyl-CoA dehydrogenase (EC 1.1.1.35). Genes: HMPREF9719_00509 (K0YGK2)
  a (3S)-3-hydroxyacyl-CoA + NAD(+) = a 3-oxoacyl-CoA + NADH + H(+) [RHEA:22432]
